3,4-dihydroxybenzoate biosynthesis in Enteractinococcus coprophilus

Class: Aromatic compound metabolism. Proteins placed by automatic annotation (unreviewed entries).

Sub-pathway: 3,4-dihydroxybenzoate from 3-dehydroquinate
Step 2 of 2: 3-dehydroshikimate dehydratase (EC 4.2.1.118). Genes: FB556_2271 (A0A543AGR8)
  3-dehydroshikimate = 3,4-dihydroxybenzoate + H2O [RHEA:24848]
